Pathway: Alanine, aspartate and glutamate metabolism - Sphingobium yanoikuyae
KEGG pathway sya00250
Organism: Sphingobium yanoikuyae (Prokaryotes > Bacteria > Alphaproteobacteria > Sphingobium)
Genes are placed on KEGG's reference pathway by orthology. The organism may not use every step.
Class: Metabolism > Amino acid metabolism

Reactions:
* Succinate semialdehyde => Succinate. Succinate semialdehyde + NAD+ + H2O <=> Succinate + NADH + H+ (R00713, EC 1.2.1.16). Catalysed by succinate-semialdehyde dehydrogenase / glutarate-semialdehyde dehydrogenase: A6768_08110, A6768_13445, gabD (A6768_20645).
* Succinate semialdehyde => Succinate. Succinate semialdehyde + NADP+ + H2O <=> Succinate + NADPH + H+ (R00714, EC 1.2.1.16, 1.2.1.79). Catalysed by succinate-semialdehyde dehydrogenase / glutarate-semialdehyde dehydrogenase: A6768_08110, A6768_13445, gabD.
* L-Glutamate <=> Ammonia + 2-Oxoglutarate. L-Glutamate + NAD+ + H2O <=> 2-Oxoglutarate + Ammonia + NADH + H+ (R00243, EC 1.4.1.2). Catalysed by glutamate dehydrogenase: A6768_00690.
* L-Glutamate <=> Ammonia + 2-Oxoglutarate. L-Glutamate + NADP+ + H2O <=> 2-Oxoglutarate + Ammonia + NADPH + H+ (R00248, EC 1.4.1.13). Catalysed by glutamate synthase (NADPH) large chain: A6768_23770; glutamate synthase (NADPH) small chain: A6768_23780.
* L-Glutamine + 2-Oxoglutarate => L-Glutamate. 2 L-Glutamate + NADP+ <=> L-Glutamine + 2-Oxoglutarate + NADPH + H+ (R00114, EC 1.4.1.13). Catalysed by glutamate synthase (NADPH) large chain: A6768_23770; glutamate synthase (NADPH) small chain: A6768_23780.
* L-Glutamate => L-Glutamine. ATP + L-Glutamate + Ammonia <=> ADP + Orthophosphate + L-Glutamine (R00253, EC 6.3.1.2). Catalysed by glutamine synthetase: glnA (A6768_10540).
* L-Glutamine => Ammonia + L-Glutamate. L-Glutamine + H2O <=> L-Glutamate + Ammonia (R00256, EC 3.5.1.2, 6.3.5.5). Catalysed by glutaminase: A6768_13660; carbamoyl-phosphate synthase large subunit: A6768_03880, A6768_14580; carbamoyl-phosphate synthase small subunit: A6768_03870; phosphoribosylformylglycinamidine synthase subunit PurQ / glutaminase: A6768_09555.
* L-Glutamine => Carbamoyl phosphate. 2 ATP + L-Glutamine + HCO3- + H2O <=> 2 ADP + Orthophosphate + L-Glutamate + Carbamoyl phosphate (R00575, EC 6.3.5.5). Catalysed by carbamoyl-phosphate synthase large subunit: A6768_03880, A6768_14580; carbamoyl-phosphate synthase small subunit: A6768_03870.
* L-Glutamine => D-Glucosamine 6-phosphate. L-Glutamine + D-Fructose 6-phosphate <=> L-Glutamate + D-Glucosamine 6-phosphate (R00768, EC 2.6.1.16). Catalysed by glutamine---fructose-6-phosphate transaminase (isomerizing): glmS (A6768_02505), A6768_06355.
* L-Glutamine => 5-Phosphoribosylamine. 5-Phosphoribosylamine + Diphosphate + L-Glutamate <=> L-Glutamine + 5-Phospho-alpha-D-ribose 1-diphosphate + H2O (R01072, EC 2.4.2.14). Catalysed by amidophosphoribosyltransferase: A6768_09190.
* (S)-1-Pyrroline-5-carboxylate <=> L-Glutamate. (S)-1-Pyrroline-5-carboxylate + NAD+ + 2 H2O <=> L-Glutamate + NADH + H+ (R00707, EC 1.2.1.88). Catalysed by RHH-type transcriptional regulator, proline utilization regulon repressor / proline dehydrogenase / delta 1-pyrroline-5-carboxylate dehydrogenase: putA (A6768_03530).
* (S)-1-Pyrroline-5-carboxylate <=> L-Glutamate. (S)-1-Pyrroline-5-carboxylate + NADP+ + 2 H2O <=> L-Glutamate + NADPH + H+ (R00708, EC 1.2.1.88). Catalysed by RHH-type transcriptional regulator, proline utilization regulon repressor / proline dehydrogenase / delta 1-pyrroline-5-carboxylate dehydrogenase: putA.
* Pyruvate => L-Alanine. L-Alanine + NAD+ + H2O <=> Pyruvate + Ammonia + NADH + H+ (R00396, EC 1.4.1.1). Catalysed by alanine dehydrogenase: ald (A6768_16500).
* L-Aspartate <=> Oxaloacetate. L-Aspartate + 2-Oxoglutarate <=> Oxaloacetate + L-Glutamate (R00355, EC 2.6.1.1). Catalysed by aspartate aminotransferase: A6768_25690.
* L-Aspartate => Oxaloacetate. L-Aspartate + H2O + Oxygen <=> Oxaloacetate + Ammonia + Hydrogen peroxide (R00357, EC 1.4.3.16). Catalysed by L-aspartate oxidase: A6768_15795.
* L-Asparagine => L-Aspartate. L-Asparagine + H2O <=> L-Aspartate + Ammonia (R00485, EC 3.5.1.1). Catalysed by L-asparaginase: A6768_02260.
* L-Aspartate <=> D-Aspartate (R00491, EC 5.1.1.13). Catalysed by aspartate racemase: A6768_15230.
* L-Aspartate <=> L-Asparagine. ATP + L-Aspartate + L-Glutamine + H2O <=> AMP + Diphosphate + L-Asparagine + L-Glutamate (R00578, EC 6.3.5.4). Catalysed by asparagine synthase (glutamine-hydrolysing): A6768_05275, A6768_06850, A6768_07320, A6768_13195, A6768_23405.
* L-Aspartate => N6-(1,2-Dicarboxyethyl)-AMP. GTP + IMP + L-Aspartate <=> GDP + Orthophosphate + N6-(1,2-Dicarboxyethyl)-AMP (R01135, EC 6.3.4.4). Catalysed by adenylosuccinate synthase: A6768_23550.
* N6-(1,2-Dicarboxyethyl)-AMP => Fumarate. N6-(1,2-Dicarboxyethyl)-AMP <=> Fumarate + AMP (R01083, EC 4.3.2.2). Catalysed by adenylosuccinate lyase: A6768_03445.
* L-Aspartate => N-Carbamoyl-L-aspartate. Carbamoyl phosphate + L-Aspartate <=> Orthophosphate + N-Carbamoyl-L-aspartate (R01397, EC 2.1.3.2). Catalysed by aspartate carbamoyltransferase catalytic subunit: pyrB (A6768_14705).
* L-Aspartate => N-(L-Arginino)succinate. ATP + L-Citrulline + L-Aspartate <=> AMP + Diphosphate + N-(L-Arginino)succinate (R01954, EC 6.3.4.5). Catalysed by argininosuccinate synthase: A6768_16280.
* N-(L-Arginino)succinate => Fumarate. N-(L-Arginino)succinate <=> Fumarate + L-Arginine (R01086, EC 4.3.2.1). Catalysed by argininosuccinate lyase: argH (A6768_15755).
